One subsystem of EMBL GEMs Chitinilyticum aquatile DSM 21506, a genome-scale metabolic model of Chitinilyticum aquatile DSM 21506: 3 reactions and 3 genes.
The model file names no subsystems; reactions are grouped by the subsystem or pathway that their identifiers have in BiGG, VMH, KEGG or MetaCyc, so a group may be only a fragment of its pathway.

- Coenzyme A + H2O → 2 H+ + Pantetheine 4'-phosphate + Adenosine 3',5'-bisphosphate in the cytosol. Acyl Carrier Protein Synthase (EC 3.6.1.-), encoded by WP_051279514.1.
- 2-C-methyl-D-erythritol 2,4-cyclodiphosphate + H+ + Ferredoxin (reduced form 4:2) → 1-hydroxy-2-methyl-2-(E)-butenyl 4-diphosphate + H2O + Ferredoxin (oxidized form 4:2) in the cytosol. 2C-methyl-D-erythritol 2,4 cyclodiphosphate dehydratase, encoded by WP_028451129.1.
- D-4'-Phosphopantothenate + CTP + L-Cysteine → N-((R)-4-Phosphopantothenoyl)-L-cysteine + CDP + H+ + Phosphate in the cytosol. Phosphopantothenate-cysteine ligase (EC 6.3.2.5), encoded by WP_034640549.1.

Genes: WP_051279514.1, WP_028451129.1, WP_034640549.1

Subsystem: Vitamins and Cofactor Biosynthesis